ubiquinol-10 biosynthesis (eukaryotic)

Organism: Zea mays HP301
Source: MaizeGDB_E2P2_HP301 E2P2 pathway table (computationally predicted pathway/genome database)

Reactions in order:
1. (2E,6E)-farnesyl diphosphate + 7 3-methylbut-3-en-1-yl diphosphate => all-trans-decaprenyl diphosphate + 7 diphosphate (EC 2.5.1.91; RXN-9106)
   no enzyme is linked to this step in the database
2. all-trans-decaprenyl diphosphate + 4-hydroxybenzoate => 3-decaprenyl-4-hydroxybenzoate + diphosphate (EC 2.5.1.39; RXN-9230)
   enzyme: 4-hydroxybenzoate polyprenyltransferase, encoded by Zm00027ab193750
3. 3-decaprenyl-4-hydroxybenzoate + dioxygen + NADPH + H+ => 3,4-dihydroxy-5-all-trans-decaprenylbenzoate + H2O + NADP+ (EC 1.14.13; RXN-9279)
   no enzyme is linked to this step in the database
4. S-adenosyl-L-methionine + 3,4-dihydroxy-5-all-trans-decaprenylbenzoate => H+ + 3-methoxy-4-hydroxy-5-all-trans-decaprenylbenzoate + S-adenosyl-L-homocysteine (EC 2.1.1.114; RXN-9282)
   enzyme: polyprenyldihydroxybenzoate methyltransferase, encoded by Zm00027ab352490, Zm00027ab352530, Zm00027ab352540, Zm00027ab352550, Zm00027ab352570, Zm00027ab352740, Zm00027ab352750, Zm00027ab381470
5. H+ + 3-methoxy-4-hydroxy-5-all-trans-decaprenylbenzoate => 6-(all-trans-decaprenyl)-2-methoxy-phenol + CO2 (EC 4.1.1; RXN-9285)
   no enzyme is linked to this step in the database
6. 6-(all-trans-decaprenyl)-2-methoxy-phenol + dioxygen + NADPH + H+ => all trans-decaprenyl-2-methoxy-6-1,4-benzoquinol + H2O + NADP+ (EC 1.14.13; RXN-9234)
   no enzyme is linked to this step in the database
7. S-adenosyl-L-methionine + all trans-decaprenyl-2-methoxy-6-1,4-benzoquinol => H+ + 6-methoxy-3-methyl-2-all-trans-decaprenyl-1,4-benzoquinol + S-adenosyl-L-homocysteine (EC 2.1.1.201; RXN-9235)
   enzyme: 2-methoxy-6-polyprenyl-1,4-benzoquinol methylase, encoded by Zm00027ab046700, Zm00027ab206510, Zm00027ab231760, Zm00027ab367100, Zm00027ab403380, Zm00027ab440380
8. 6-methoxy-3-methyl-2-all-trans-decaprenyl-1,4-benzoquinol + dioxygen + a reduced two electron carrier => 3-demethylubiquinol-10 + H2O + an oxidized electron carrier (EC 1.14.99.60; RXN-9236)
   no enzyme is linked to this step in the database
9. S-adenosyl-L-methionine + 3-demethylubiquinol-10 => H+ + ubiquinol-10 + S-adenosyl-L-homocysteine (EC 2.1.1.64; RXN-9237)
   enzyme: 3-demethylubiquinol 3-O-methyltransferase, encoded by Zm00027ab352490, Zm00027ab352530, Zm00027ab352540, Zm00027ab352550, Zm00027ab352570, Zm00027ab352740, Zm00027ab352750, Zm00027ab381470

Genes (15): Zm00027ab193750, Zm00027ab352490, Zm00027ab352530, Zm00027ab352540, Zm00027ab352550, Zm00027ab352570, Zm00027ab352740, Zm00027ab352750, Zm00027ab381470, Zm00027ab046700, Zm00027ab206510, Zm00027ab231760, Zm00027ab367100, Zm00027ab403380, Zm00027ab440380

Identifier: PWY-5872
Synonyms: Q10 biosynthesis; ubiquinone-10 biosynthesis (eukaryotic)
Pathway class: Ubiquinol Biosynthesis
Evidence in the reference record: computational

Summary (from the reference record of this pathway):
Summary from MetaCyc: General Background Ubiquinone (also known as coenzyme Q) is an isoprenoid quinone that functions as an electron carrier in membranes. In eukaryotes ubiquinone is found mostly within the inner mitochondrial membrane, where it functions in respiratory electron transport, transferring two electrons from either complex I (NADH dehydrogenase) or complex II (succinate-ubiquinone reductase) to complex III (bc1 complex). The quinone nucleus of ubiquinone is derived directly from 4-hydroxybenzoate, while the isoprenoid subunits of the polyisoprenoid tail are synthesized via the methylerythritol phosphate pathway I, which feeds isoprene units into the Polyprenyl Biosynthesis pathways. The number of isoprenoid subunits in the ubiquinone side chain vary in different species. For example, Saccharomyces cerevisiae has 6 such subunits, Escherichia coli K12 has 8, rat and mouse have 9, and Homo sapiens has 10. The ubiquinones are often named according to the number of carbons in the side chain (e.g. ubi-30) or the number of isoprenoid subunits (e.g. Q-10). Following addition of the polyprenyl tail, the product (4-hydroxy-3-polyprenylbenzoate), is processed in three steps, namely decarboxylation, oxidation, and methylation. The prokaryotic and eukaryotic pathways differ in the order of these steps: in eukaryotes the compound is oxidized and methylated prior to decarboxylation; in prokaryotes the compound is first decarboxylated, followed by oxidation and methylation. The ubiquinone biosynthesis pathway has been elucidated primarily by the use of mutant strains that accumulate pathway intermediates; some of the enzymes in this pathway have not been biochemically characterized. About This Pathway ubiquinone-10 (Q-10) is the main quinone in many eukaryotic organisms, including humans. Lower eukaryotes that were reported to contain Q-10 include the mold Neurospora crassa [PMID 13673033], the fission yeast Schizosaccharomyces pombe [PMID 9133618, 14519123], many species of smut fungi from the genus Ustilago and related species, such as Graphiola phoenicis and Tilletia caries, and fungi belonging to the orders Onygenales and Eurotiales [PMID 10768477]. Higher eukaryotes that are known to synthesize Q-10 include green plants, such as Spinacia oleracea (spinach), Medicago sativa (alfalfa), Solanum tuberosum (potato) and Zea mays (corn) [PMID 13673033], insects, such as the Lepitopteran Sphinx ligustri, the hawk-moth Agrius cingulata and the Cleopteran Coccinella [PMID 13713121], amphibians (such as the bull frog Rana catesbeiana) [PMID 13673033], birds (such as the chicken Gallus gallus) [PMID 13673033], and mammals, including Bos taurus (cow), Ovis aries (sheep), Sus scrofa (pig) and humans [PMID 13673033]. For the biosynthesis of Q-10 in prokaryotes, see ubiquinol-10 biosynthesis (prokaryotic).
